A KEGG organism pathway
Organism: Plasmodium adleri (Eukaryotes > Protists > Alveolates > Apicomplexans)
The steps and any description are KEGG's general ones. This genome's genes are matched to them by orthology.

Genes:
PADL01_1474600 (39744682): 20S proteasome subunit alpha 6 [K02725; EC 3.4.25.1]
PADL01_0606700 (39740702): 20S proteasome subunit alpha 2 [K02726; EC 3.4.25.1]
PADL01_0315900 (39740017): 20S proteasome subunit alpha 7 [K02727; EC 3.4.25.1]
PADL01_1352900 (39743775): 20S proteasome subunit alpha 3 [K02728; EC 3.4.25.1]
PADL01_0725100 (39741177): 20S proteasome subunit alpha 5 [K02729; EC 3.4.25.1]
PADL01_0807000 (39741291): 20S proteasome subunit alpha 1 [K02730; EC 3.4.25.1]
PADL01_1353000 (39743776): 20S proteasome subunit alpha 4 [K02731; EC 3.4.25.1]
PADL01_0517300 (39740488): 20S proteasome subunit beta 6 [K02732; EC 3.4.25.1]
PADL01_1470800 (39744644): 20S proteasome subunit beta 4 [K02734; EC 3.4.25.1]
PADL01_0105600 (39739602): 20S proteasome subunit beta 3 [K02735; EC 3.4.25.1]
PADL01_0803200 (39741254): 20S proteasome subunit beta 7 [K02736; EC 3.4.25.1]
PADL01_1009800 (39741977): 20S proteasome subunit beta 5 [K02737; EC 3.4.25.1]
PADL01_0931000 (39741838): 20S proteasome subunit beta 1 [K02738; EC 3.4.25.1]
PADL01_1327100 (39743517): 20S proteasome subunit beta 2 [K02739; EC 3.4.25.1]
PADL01_0204700 (39739723): 26S proteasome regulatory subunit N1 [K03028]
PADL01_0807300 (39741294): 26S proteasome regulatory subunit N10 [K03029]
PADL01_1367000 (39743917): 26S proteasome regulatory subunit N11 [K03030]
PADL01_0311100 (39739970): 26S proteasome regulatory subunit N12 [K03031]
PADL01_1466200 (39744598): 26S proteasome regulatory subunit N2 [K03032]
PADL01_1337200 (39743618): 26S proteasome regulatory subunit N3 [K03033]
PADL01_1016300 (39742042): 26S proteasome regulatory subunit N5 [K03035]
PADL01_1401800 (39743960): 26S proteasome regulatory subunit N6 [K03036]
PADL01_1127400 (39742519): 26S proteasome regulatory subunit N7 [K03037]
PADL01_0912000 (39741650): 26S proteasome regulatory subunit N8 [K03038]
PADL01_1028900 (39742167): 26S proteasome regulatory subunit N9 [K03039]
PADL01_1310400 (39743350): 26S proteasome regulatory subunit T1 [K03061]
PADL01_1006800 (39741947): 26S proteasome regulatory subunit T2 [K03062]
PADL01_0412700 (39740214): 26S proteasome regulatory subunit T3 [K03063]
PADL01_1305200 (39743298): 26S proteasome regulatory subunit T4 [K03064]
PADL01_1128700 (39742532): 26S proteasome regulatory subunit T5 [K03065]
PADL01_1249100 (39743200): 26S proteasome regulatory subunit T6 [K03066]
PADL01_1413700 (39744078): 26S proteasome regulatory subunit N13 [K06691]
PADL01_0316700 (39740025): 26S proteasome regulatory subunit N4 [K06693]
PADL01_0719800 (39741124): 26 proteasome complex subunit DSS1 [K10881]

The pathway described above: Proteasome - Plasmodium adleri
KEGG pathway plag03050
Class: Genetic Information Processing > Folding, sorting and degradation
